MapMan bin: Nutrient uptake > nitrogen assimilation > ammonium assimilation
Species: Lolium perenne
Database: MapMan bin assignment (PLAZA 5.0)
Identifier: 25.1.4
Parent bin: Nutrient uptake > nitrogen assimilation
Child terms with annotated genes: Nutrient uptake > nitrogen assimilation > ammonium assimilation > glutamine synthetase activities (5); Nutrient uptake > nitrogen assimilation > ammonium assimilation > glutamate synthase activities (2)

Nutrient uptake > nitrogen assimilation > ammonium assimilation > glutamine synthetase activities (5):
- V3.Lp_chr2_0G23142
- V3.Lp_chr4_0G29580
- V3.Lp_chr4_0G29582
- V3.Lp_chr4_0G6726
- V3.Lp_chr6_0G15456

Nutrient uptake > nitrogen assimilation > ammonium assimilation > glutamate synthase activities (2):
V3.Lp_chr2_0G2236 V3.Lp_chr3_0G14858
